MapMan bin: Cell wall organisation > cellulose > cellulose synthase complex (CSC) > microtubule-dependent CSC insertion
Species: Selaginella moellendorffii
Database: MapMan bin assignment (PLAZA 5.0)
Identifier: 21.1.1.4
Parent bin: Cell wall organisation > cellulose > cellulose synthase complex (CSC)
Child terms with annotated genes: Cell wall organisation > cellulose > cellulose synthase complex (CSC) > microtubule-dependent CSC insertion > regulatory protein (CSI) (2); Cell wall organisation > cellulose > cellulose synthase complex (CSC) > microtubule-dependent CSC insertion > regulatory protein (CMU) (3); Cell wall organisation > cellulose > cellulose synthase complex (CSC) > microtubule-dependent CSC insertion > matrix polysaccharide-trafficking kinesin (FRA) (1)

Cell wall organisation > cellulose > cellulose synthase complex (CSC) > microtubule-dependent CSC insertion > regulatory protein (CSI) (2):
SMO118G0402 SMO361G0718

Cell wall organisation > cellulose > cellulose synthase complex (CSC) > microtubule-dependent CSC insertion > regulatory protein (CMU) (3):
- SMO115G0179
- SMO174G0182
- SMO348G0053

Cell wall organisation > cellulose > cellulose synthase complex (CSC) > microtubule-dependent CSC insertion > matrix polysaccharide-trafficking kinesin (FRA) (1):
- SMO270G0058
